Pathway: Pentose and glucuronate interconversions - Xylella fastidiosa M12
KEGG pathway xfm00040
Organism: Xylella fastidiosa M12 (Prokaryotes > Bacteria > other Gammaproteobacteria > Xylella)
Projected from a reference pathway through KEGG orthologs, so not all of it need apply to this organism.
Class: Metabolism > Carbohydrate metabolism

Reactions
* UDP-glucose <=> UDP-glucuronate. UDP-glucose + H2O + 2 NAD+ <=> UDP-glucuronate + 2 NADH + 2 H+ (R00286, EC 1.1.1.22). Catalysed by UDPglucose 6-dehydrogenase: Xfasm12_1276.
* Pectate => Digalacturonate. Pectate + H2O <=> Digalacturonate + Pectate (R02360, EC 3.2.1.15). Catalysed by polygalacturonase: Xfasm12_1628.
* D-Glucose 1-phosphate => UDP-glucose. UTP + D-Glucose 1-phosphate <=> Diphosphate + UDP-glucose (R00289, EC 2.7.7.9). Catalysed by UTP--glucose-1-phosphate uridylyltransferase: Xfasm12_1591.
* Pectate => D-Galacturonate. Pectate + H2O <=> D-Galacturonate + Pectate (R01982, EC 3.2.1.15). Catalysed by polygalacturonase: Xfasm12_1628.
* D-Ribulose 5-phosphate <=> D-Xylulose 5-phosphate (R01529, EC 5.1.3.1). Catalysed by ribulose-phosphate 3-epimerase: Xfasm12_0177.
